FMN biosynthesis in Buchananella hordeovulneris

Class: Cofactor biosynthesis. Proteins placed by automatic annotation (unreviewed entries).

Sub-pathway: FMN from riboflavin (ATP route)
Step 1 of 1: riboflavin kinase (EC 2.7.1.26); FAD synthase (EC 2.7.7.2). Genes: BSZ40_06975 (A0A1Q5PVJ1)
  riboflavin + ATP = FMN + ADP + H(+) [RHEA:14357]
  FMN + ATP + H(+) = FAD + diphosphate [RHEA:17237]
